UMP biosynthesis via salvage pathway in Spermophilus dauricus

Class: Pyrimidine metabolism. Proteins placed by automatic annotation (unreviewed entries).

Sub-pathway: UMP from uridine
Step 1 of 1: uridine/cytidine kinase (EC 2.7.1.48). Genes: ENSSDAG00000004733.1 (A0A8C9P3S7), ENSSDAG00000015998.1 (A0A8C9Q186)
  uridine + ATP = UMP + ADP + H(+) [RHEA:16825]
  cytidine + ATP = CMP + ADP + H(+) [RHEA:24674]
Step 1 of 1: uridine/cytidine kinase (EC 2.7.1.48). Genes: ENSSDAG00000007878.1 (A0A8C9UN80)
  cytidine + ATP = CMP + ADP + H(+) [RHEA:24674]
  uridine + ATP = UMP + ADP + H(+) [RHEA:16825]

Sub-pathway: uracil from uridine (phosphorylase route)
Step 1 of 1: uridine phosphorylase (EC 2.4.2.3); pyrimidine-nucleoside phosphorylase (EC 2.4.2.2). Genes: ENSSDAG00000001327.1 (A0A8C9NZB5)
  uridine + phosphate = alpha-D-ribose 1-phosphate + uracil [RHEA:24388]
